Organism: Agathobacter rectalis ATCC 33656. Proteins placed by automatic annotation (unreviewed entries).

Sub-pathway: L-cysteine from L-serine
Step 2 of 2: cysteine synthase (EC 2.5.1.47). Genes: EUBREC_0318 (C4ZB46), EUBREC_2477 (C4ZG04)
  O-acetyl-L-serine + hydrogen sulfide = L-cysteine + acetate [RHEA:14829]

Pathway: L-cysteine biosynthesis (amino-acid biosynthesis) in Agathobacter rectalis ATCC 33656.
